EMBL GEMs Kocuria flava HO 9041: Galactose metabolism
Organism: Kocuria flava HO 9041
4 reactions and 2 genes.
The model file names no subsystems; reactions are grouped by the subsystem or pathway that their identifiers have in BiGG, VMH, KEGG or MetaCyc, so a group may be only a fragment of its pathway.

- Alpha-D-Galactose 1-phosphate + H+ + UTP <=> Diphosphate + UDPgalactose in the cytosol. Galactose 1 phosphate uridylyltransferase (EC 2.7.7.64), encoded by WP_058859464.1.
- H2O + Raffinose => D-Galactose + Sucrose in the cytosol. Raffinose galactohydrolase (EC 3.2.1.22), encoded by WP_083529485.1.
- H2O + Tryptophanyl-beta-D-glucuronide => D-Glucuronate + H+ + L-Tryptophan in the cytosol. Beta-glucuronidase (tryptophanyl), no gene assigned.
- L-Tryptophan + UDP-D-glucuronate <=> UDP + Tryptophanyl-beta-D-glucuronide in the cytosol. Glucuronosyltransferase (tryptophanyl), no gene assigned.